Propanoate degradation in Actinacidiphila glaucinigra

Class: Organic acid metabolism. Proteins placed by automatic annotation (unreviewed entries).

Member: aconitate hydratase (EC 4.2.1.3). Genes: SAMN05216252_103335 (A0A239C2J1)
  citrate = D-threo-isocitrate [RHEA:10336]
Member: 3-isopropylmalate dehydratase (EC 4.2.1.33). Genes: leuC (SAMN05216252_108107, A0A239GYD5)
  (2R,3S)-3-isopropylmalate = (2S)-2-isopropylmalate [RHEA:32287]
